Krt20
Organism: Mus musculus (translated from human by orthology)
Evidence: text mining, prediction, high-throughput screens or automatic expansion of pathway diagrams; not curated as such by hand
Identifier: Q9D312
Protein name: Keratin, type I cytoskeletal 20

Text-mined or predicted regulation:
1. Transcription factors without a cited paper, each regulates transcription of Krt20: Cebpa, Fos, Foxa1, Stat1 [PAZAR, DoRothEA confidence D]; Hnf4a [ARACNe-GTEx, PAZAR, DoRothEA confidence D]